Organism: Eucalyptus grandis
Source: MapMan bin assignment (MapMan 3, Phytozome 201)

Genes assigned to this bin (1):
- inositol

MapMan bin: minor CHO metabolism > myo-inositol
Identifier: 3.4.1001
Parent bin: minor CHO metabolism > myo-inositol
